Organism: Oropetium thomaeum
Source: MapMan bin assignment (PLAZA 5.0)

TWS-precursor polypeptide (1):
Ot_Chr4_g00445

Polypeptide (3):
Ot_Chr1_g11101, Ot_Chr2_g06401, Ot_Chr3_gn34126

Receptor (2):
Ot_Chr5_g03086, Ot_Chr7_g13394

MapMan bin: Phytohormone action > signalling peptides > NCRP (non-cysteine-rich-peptide) category > CIF-peptide activity
Identifier: 11.10.1.4
Parent bin: Phytohormone action > signalling peptides > NCRP (non-cysteine-rich-peptide) category
Child terms with annotated genes: Phytohormone action > signalling peptides > NCRP (non-cysteine-rich-peptide) category > CIF-peptide activity > TWS-precursor polypeptide (TWS1) (1); Phytohormone action > signalling peptides > NCRP (non-cysteine-rich-peptide) category > CIF-peptide activity > CIF-precursor polypeptide (3); Phytohormone action > signalling peptides > NCRP (non-cysteine-rich-peptide) category > CIF-peptide activity > CIF/TWS1-peptide receptor (GSO) (2)
